MapMan bin: Protein biosynthesis > ribosome biogenesis > large ribosomal subunit (LSU) > LSU proteome > component RPL4
Species: Carpinus fangiana
Database: MapMan bin assignment (PLAZA 5.0)
Identifier: 17.1.2.1.2
Parent bin: Protein biosynthesis > ribosome biogenesis > large ribosomal subunit (LSU) > LSU proteome

Genes assigned to this bin (3):
- Cfa023814
- Cfa010016
- Cfa017497
